One subsystem of EMBL GEMs Bacillus caseinilyticus SP, a genome-scale metabolic model of Bacillus caseinilyticus SP: 3 reactions and 3 genes.
The model file names no subsystems; reactions are grouped by the subsystem or pathway that their identifiers have in BiGG, VMH, KEGG or MetaCyc, so a group may be only a fragment of its pathway.

1. Adenylate kinase (Inorganic triphosphate), EC 2.7.4.3
   AMP + Inorganic triphosphate <=> ADP + Diphosphate  (cytosol)
   Genes: WP_090892807.1

2. CMP deaminase, EC 3.5.4.12
   CMP + H+ + H2O => Ammonium + UMP  (cytosol)
   Genes: WP_090886302.1

3. CTP synthase  NH3, EC 6.3.4.2
   ATP + Ammonium + UTP => ADP + CTP + 2 H+ + Phosphate  (cytosol)
   Genes: WP_090891863.1

Genes: WP_090892807.1, WP_090886302.1, WP_090891863.1

Subsystem: Nucleotide Metabolism